Glycolysis / Gluconeogenesis in Peptoniphilus mikwangii
Subsystem of 1354300.3 (emmamglass/ProbioticsAndWomensHealth), a genome-scale metabolic model of Peptoniphilus mikwangii. It holds 15 reactions and 18 genes.
The model file names no subsystems; reactions are grouped by the subsystem or pathway that their identifiers have in BiGG, VMH, KEGG or MetaCyc, so a group may be only a fragment of its pathway.
Gene identifiers with a prefix, such as ljo:LJ_0164, appear to be sequence matches in KEGG and can belong to other species.

- 3-Phosphoglycerate ⇌ 2-Phospho-D-glycerate in the cytosol. 2-Phospho-D-glycerate 2,3-phosphomutase (EC 5.4.2.1, 5.4.2.11, 5.4.2.12), encoded by ljo:LJ_0164 or nga:Ngar_c25610.
- 2-Phospho-D-glycerate ⇌ H2O + Phosphoenolpyruvate in the cytosol. 14-3-2-protein (EC 4.2.1.11), encoded by ped:ING2D1G_1182.
- ADP + Phosphoenolpyruvate + H+ ⇌ ATP + Pyruvate in the cytosol. ATP:pyruvate 2-O-phosphotransferase (EC 2.7.1.40), encoded by ped:ING2D1G_1580.
- CoA + Pyruvate + 2 Oxidizedferredoxin ⇌ CO2 + Acetyl-CoA + H+ + 2 Reducedferredoxin in the cytosol. pyruvate synthase (EC 1.2.7.-, 1.2.7.1), encoded by tpk:JO40_00415.
- Oxaloacetate + GTP ⇌ CO2 + GDP + Phosphoenolpyruvate in the cytosol. Gtp:Oxaloacetate Carboxy-Lyase (Adding Gtp;Phosphoenolpyruvate-Forming) (EC 4.1.1.32), encoded by tbz:BK011_03200.
- Glucose-1-phosphate ⇌ D-glucose-6-phosphate in the cytosol. Phosphoglucomutase (EC 5.4.2.2, 5.4.2.5), encoded by scou:SCORR_v1c07590 or ped:ING2D1G_0633.
- Oxaloacetate + ITP → CO2 + Phosphoenolpyruvate + IDP in the cytosol. Itp:Oxaloacetate Carboxy-Lyase (Adding Itp; Phosphoenolpyruvate-Forming) (EC 4.1.1.32), encoded by tbz:BK011_03200.
- Ethanol + NAD ⇌ NADH + H+ + Acetaldehyde in the cytosol. ALCOHOL-DEHYDROG-RXN (EC 1.1.1.1, 1.1.1.71), encoded by llc:LACR_1641 or gao:A2G06_10135.
- H2O + NAD + Acetaldehyde ⇌ NADH + Acetate + 2 H+ in the cytosol. Aldehyde Dehydrogenase, Putative (Aldh) (EC 1.2.1.3, 1.2.1.5), encoded by faa:HMPREF0389_01027.
- ATP + CoA + Acetate → PPi + AMP + Acetyl-CoA + H+ in the cytosol. Acetyl-Coa Synthetase (EC 6.2.1.1), encoded by mhd:Marky_1817.
- Glyceraldehyde3-phosphate + NAD + Phosphate ⇌ 1,3-Bisphospho-D-glycerate + NADH + H+ in the cytosol. 3-phosphoglyceraldehyde dehydrogenase (EC 1.2.1.12, 1.2.1.59), encoded by ped:ING2D1G_1186.
- Glyceraldehyde3-phosphate ⇌ Glycerone-phosphate in the cytosol. Triosephosphate Isomerase (EC 5.3.1.1), encoded by ped:ING2D1G_1184 or cazo:G3A45_03250.
- 1,6-di-O-phosphonato-beta-D-fructofuranose ⇌ Glycerone-phosphate + Glyceraldehyde3-phosphate in the cytosol. 1,6-Diphosphofructose aldolase (EC 4.1.2.13), encoded by faa:HMPREF0389_00042.
- H2O + 1,6-di-O-phosphonato-beta-D-fructofuranose ⇌ Phosphate + 6-O-phosphonato-beta-D-fructofuranose in the cytosol. D-fructose 1,6-diphosphatase (EC 3.1.3.11), encoded by ped:ING2D1G_0620.
- ATP + 6-O-phosphonato-beta-D-fructofuranose ⇌ ADP + H+ + 1,6-di-O-phosphonato-beta-D-fructofuranose in the cytosol. 6-phosphofructokinase (EC 2.7.1.11), encoded by ped:ING2D1G_0559.